Urate degradation in Thyridium curvatum

Class: Purine metabolism. Proteins placed by automatic annotation (unreviewed entries).

Sub-pathway: (S)-allantoin from urate
Step 1 of 3: factor independent urate hydroxylase (EC 1.7.3.3). Genes: E0L32_005208 (A0A507B4R4)
  urate + O2 + H2O = 5-hydroxyisourate + H2O2 [RHEA:21368]
